One subsystem of Gut microbiome atlas model msp_0717, a genome-scale metabolic model of unclassified Ruminococcus (metagenomic species pangenome msp_0717): 3 reactions.
The model file names no subsystems; reactions are grouped by the subsystem or pathway that their identifiers have in BiGG, VMH, KEGG or MetaCyc, so a group may be only a fragment of its pathway.

1. rxn07804, EC 1.-.-.-
   2 NADPH + 2 H+ + Trinitrotoluene => H2O + 2 NADP + 4-Hydroxylamino-2,6-dinitrotoluene  (cytosol)

2. rxn07807, EC 1.-.-.-
   2 NADH + 2 H+ + Trinitrotoluene => H2O + 2 NAD + 4-Hydroxylamino-2,6-dinitrotoluene  (cytosol)

3. rxn07832, EC 1.-.-.-
   2 NADH + 2 H+ + Trinitrotoluene <=> H2O + 2 NAD + 2-Hydroxylamino-4,6-dinitrotoluene  (cytosol)

Subsystem: Nitrotoluene degradation